Pentose phosphate pathway - Cellulomonas iranensis
KEGG pathway cira00030
Organism: Cellulomonas iranensis (Prokaryotes > Bacteria > Actinomycetota > Cellulomonas)
Genes are placed on KEGG's reference pathway by orthology. The organism may not use every step.
Class: Metabolism > Carbohydrate metabolism

The pentose phosphate pathway is a process of glucose turnover that produces NADPH as reducing equivalents and pentoses as essential parts of nucleotides. There are two different phases in the pathway. One is irreversible oxidative phase in which glucose-6P is converted to ribulose-5P by oxidative decarboxylation, and NADPH is generated. The other is reversible non-oxidative phase in which phosphorylated sugars are interconverted to generate xylulose-5P, ribulose-5P, and ribose-5P. Phosphoribosyl pyrophosphate (PRPP) formed from ribose-5P is an activated compound used in the biosynthesis of histidine and purine/pyrimidine nucleotides. This pathway map also shows the Entner-Doudoroff pathway where 6-P-gluconate is dehydrated and then cleaved into pyruvate and glyceraldehyde-3P.

Pentose phosphate pathway, non-oxidative phase, fructose-6P => ribose-5P (module M00007, complete in this genome):
(1) D-Fructose 6-phosphate + D-Glyceraldehyde 3-phosphate <=> D-Erythrose 4-phosphate + D-Xylulose 5-phosphate (R01067, EC 2.2.1.1). Catalysed by transketolase: LFM56_06735, tkt (LFM56_08385).
(2) D-Erythrose 4-phosphate + D-Fructose 6-phosphate <=> Sedoheptulose 7-phosphate + D-Glyceraldehyde 3-phosphate. Sedoheptulose 7-phosphate + D-Glyceraldehyde 3-phosphate <=> D-Erythrose 4-phosphate + D-Fructose 6-phosphate (R08575, EC 2.2.1.2). Catalysed by transaldolase: LFM56_01165, tal (LFM56_08380).
(3) Sedoheptulose 7-phosphate + D-Glyceraldehyde 3-phosphate <=> D-Ribose 5-phosphate + D-Xylulose 5-phosphate (R01641, EC 2.2.1.1). Catalysed by transketolase: LFM56_06735, tkt.
(4) D-Xylulose 5-phosphate <=> D-Ribulose 5-phosphate. D-Ribulose 5-phosphate <=> D-Xylulose 5-phosphate (R01529, EC 5.1.3.1). Catalysed by ribulose-phosphate 3-epimerase: LFM56_01130, rpe (LFM56_08950).
(5) D-Ribulose 5-phosphate <=> D-Ribose 5-phosphate. D-Ribose 5-phosphate <=> D-Ribulose 5-phosphate (R01056, EC 5.3.1.6). Catalysed by ribose 5-phosphate isomerase B: LFM56_11295, LFM56_17080.

Pentose phosphate pathway (Pentose phosphate cycle) (module M00004, partly present):
(1) beta-D-Glucose 6-phosphate => D-Glucono-1,5-lactone 6-phosphate. beta-D-Glucose 6-phosphate + NADP+ <=> D-Glucono-1,5-lactone 6-phosphate + NADPH + H+ (R02736, EC 1.1.1.363, 1.1.1.49). Catalysed by glucose-6-phosphate 1-dehydrogenase: LFM56_01400, zwf (LFM56_08375). Alternatively: beta-D-Glucose 6-phosphate + NAD+ <=> D-Glucono-1,5-lactone 6-phosphate + NADH + H+ (R10907, EC 1.1.1.363). Catalysed by glucose-6-phosphate 1-dehydrogenase: LFM56_01400, zwf.
(2) D-Glucono-1,5-lactone 6-phosphate => 6-Phospho-D-gluconate. Reaction R02035. No gene is listed for this step.
(3) 6-Phospho-D-gluconate => D-Ribulose 5-phosphate. 6-Phospho-D-gluconate + NADP+ <=> D-Ribulose 5-phosphate + CO2 + NADPH + H+ (R01528, EC 1.1.1.44). Catalysed by 6-phosphogluconate dehydrogenase: gndA (LFM56_09665), gnd (LFM56_18185). Alternatively: 6-Phospho-D-gluconate + NAD+ <=> D-Ribulose 5-phosphate + CO2 + NADH + H+ (R10221, EC 1.1.1.343). Catalysed by 6-phosphogluconate dehydrogenase: gndA, gnd.
(4) D-Ribulose 5-phosphate <=> D-Xylulose 5-phosphate. Reaction R01529 (LFM56_01130, rpe), as in step 4 of module M00007.
(5) From the product of step 3: D-Ribulose 5-phosphate <=> D-Ribose 5-phosphate. Reaction R01056 (LFM56_11295, LFM56_17080), as in step 5 of module M00007.
(6) D-Ribose 5-phosphate + D-Xylulose 5-phosphate <=> Sedoheptulose 7-phosphate + D-Glyceraldehyde 3-phosphate. Reaction R01641 (LFM56_06735, tkt), as in step 3 of module M00007.
(7) Sedoheptulose 7-phosphate + D-Glyceraldehyde 3-phosphate <=> D-Erythrose 4-phosphate + D-Fructose 6-phosphate. Reaction R08575 (LFM56_01165, tal), as in step 2 of module M00007.
(8) D-Erythrose 4-phosphate + D-Xylulose 5-phosphate <=> D-Fructose 6-phosphate + D-Glyceraldehyde 3-phosphate. Reaction R01067 (LFM56_06735, tkt), as in step 1 of module M00007.
(9) D-Fructose 6-phosphate <=> alpha-D-Glucose 6-phosphate. alpha-D-Glucose 6-phosphate <=> D-Fructose 6-phosphate (R13199, EC 5.3.1.9). Catalysed by glucose-6-phosphate isomerase: pgi (LFM56_11645).
(10) alpha-D-Glucose 6-phosphate <=> beta-D-Glucose 6-phosphate (R02739, EC 5.3.1.9). Catalysed by glucose-6-phosphate isomerase: pgi.

Formaldehyde assimilation, ribulose monophosphate pathway (module M00345, partly present):
(1) D-Ribulose 5-phosphate + Formaldehyde <=> D-arabino-Hex-3-ulose 6-phosphate. Reaction R05338. No gene is listed for this step.
(2) D-arabino-Hex-3-ulose 6-phosphate <=> D-Fructose 6-phosphate. Reaction R05339. No gene is listed for this step.
(3) D-Fructose 6-phosphate => D-Fructose 1,6-bisphosphate. ATP + D-Fructose 6-phosphate <=> ADP + D-Fructose 1,6-bisphosphate (R00756, EC 2.7.1.11). Catalysed by ATP-dependent phosphofructokinase / diphosphate-dependent phosphofructokinase: LFM56_00610, LFM56_08245.
(4) D-Fructose 1,6-bisphosphate <=> D-Glyceraldehyde 3-phosphate. D-Fructose 1,6-bisphosphate <=> Glycerone phosphate + D-Glyceraldehyde 3-phosphate (R01068, EC 4.1.2.13). Catalysed by fructose-bisphosphate aldolase, class II: fbaA (LFM56_03250).

Further reactions:
  2-Dehydro-3-deoxy-6-phospho-D-gluconate <=> D-Glyceraldehyde 3-phosphate + Pyruvate (R05605, EC 4.1.2.14). Catalysed by 2-dehydro-3-deoxyphosphogluconate aldolase / (4S)-4-hydroxy-2-oxoglutarate aldolase: eda (LFM56_02985).
  D-Ribose 5-phosphate <=> 5-Phospho-alpha-D-ribose 1-diphosphate. ATP + D-Ribose 5-phosphate <=> AMP + 5-Phospho-alpha-D-ribose 1-diphosphate (R01049, EC 2.7.6.1). Catalysed by ribose-phosphate pyrophosphokinase: LFM56_13955.
  2-Dehydro-3-deoxy-D-gluconate => 2-Dehydro-3-deoxy-6-phospho-D-gluconate. ATP + 2-Dehydro-3-deoxy-D-gluconate <=> ADP + 2-Dehydro-3-deoxy-6-phospho-D-gluconate (R01541, EC 2.7.1.45). Catalysed by 2-dehydro-3-deoxygluconokinase: LFM56_02990.
  D-Xylulose 5-phosphate => D-Glyceraldehyde 3-phosphate. D-Xylulose 5-phosphate + Orthophosphate <=> Acetyl phosphate + D-Glyceraldehyde 3-phosphate + H2O (R01621, EC 4.1.2.9). Catalysed by xylulose-5-phosphate/fructose-6-phosphate phosphoketolase: LFM56_05180.
  D-Fructose 6-phosphate <=> D-Fructose 1,6-bisphosphate. Diphosphate + D-Fructose 6-phosphate <=> Orthophosphate + D-Fructose 1,6-bisphosphate (R00764, EC 2.7.1.90). Catalysed by diphosphate-dependent phosphofructokinase: LFM56_07645; ATP-dependent phosphofructokinase / diphosphate-dependent phosphofructokinase: LFM56_00610, LFM56_08245.
  alpha-D-Glucose 6-phosphate <=> beta-D-Fructose 6-phosphate (R02740, EC 5.3.1.9). Catalysed by glucose-6-phosphate isomerase: pgi.
  D-Gluconic acid => 6-Phospho-D-gluconate. ATP + D-Gluconic acid <=> ADP + 6-Phospho-D-gluconate (R01737, EC 2.7.1.12). Catalysed by gluconokinase: LFM56_01830.
  D-Ribose <=> D-Ribose 5-phosphate. ATP + D-Ribose <=> ADP + D-Ribose 5-phosphate (R01051, EC 2.7.1.15). Catalysed by ribokinase: LFM56_12645.
  alpha-D-Ribose 1-phosphate <=> D-Ribose 5-phosphate (R01057, EC 5.4.2.2). Catalysed by phosphoglucomutase: pgm (LFM56_01910).
  2-Deoxy-D-ribose 5-phosphate <=> D-Glyceraldehyde 3-phosphate. 2-Deoxy-D-ribose 5-phosphate <=> D-Glyceraldehyde 3-phosphate + Acetaldehyde (R01066, EC 4.1.2.4). Catalysed by deoxyribose-phosphate aldolase: deoC (LFM56_13255).
  Deoxyribose <=> 2-Deoxy-D-ribose 5-phosphate. 2-Deoxy-D-ribose 5-phosphate + ADP <=> Deoxyribose + ATP (R02750, EC 2.7.1.15). Catalysed by ribokinase: LFM56_12645.

Modules complete in this genome:
  Glucuronate degradation, glucuronate => pyruvate + glyceraldehyde-3P (M00061)
  PRPP biosynthesis, ribose-5P => PRPP (M00005)
  Pentose phosphate pathway, non-oxidative phase, fructose-6P => ribose-5P (M00007)
